Photosynthesis > photophosphorylation > photosystem II > assembly > assembly factor (HCF243)
Eucalyptus grandis, MapMan bin assignment (PLAZA 5.0)

Identifier: 1.1.1.3.6
Parent bin: Photosynthesis > photophosphorylation > photosystem II > assembly

Genes assigned to this bin (1):
- LOC104448495 (uncharacterized LOC104448495)
